Organism: Prasinoderma coloniale
Source: MapMan bin assignment (PLAZA 5.0)

Genes assigned to this bin (1):
- PRCOL_00006295

MapMan bin: RNA processing > RNA modification > thiolation > CTU1-URM1 pathway > mercaptopyruvate sulfurtransferase (MST/RDH)
Identifier: 16.5.5.1.1
Parent bin: RNA processing > RNA modification > thiolation > CTU1-URM1 pathway
